A KEGG organism pathway
Organism: Rhodoferax lithotrophicus (Prokaryotes > Bacteria > Betaproteobacteria > Rhodoferax)
Derived from the reference map by orthology, which does not show that the pathway is active here.
Only part of this genome's gene assignments is listed here.

[Reactions]
* L-Glutamate <=> Ammonia + 2-Oxoglutarate. L-Glutamate + NADP+ + H2O <=> 2-Oxoglutarate + Ammonia + NADPH + H+ (R00248, EC 1.4.1.13). Catalysed by glutamate synthase (NADPH) large chain: MIZ03_3562.
* L-Glutamine + 2-Oxoglutarate => L-Glutamate. 2 L-Glutamate + NADP+ <=> L-Glutamine + 2-Oxoglutarate + NADPH + H+ (R00114, EC 1.4.1.13). Catalysed by glutamate synthase (NADPH) large chain: MIZ03_3562.
* L-Alanine <=> Pyruvate. L-Alanine + 2-Oxoglutarate <=> Pyruvate + L-Glutamate (R00258, EC 2.6.1.2). Catalysed by alanine-synthesizing transaminase: MIZ03_2315.

Name of this pathway: Alanine, aspartate and glutamate metabolism - Rhodoferax lithotrophicus
KEGG pathway rlh00250
Class: Metabolism > Amino acid metabolism
